Protein lipoylation via endogenous pathway in Micromonospora craniellae

Class: Protein modification. Proteins placed by automatic annotation (unreviewed entries).

Sub-pathway: protein N(6)-(lipoyl)lysine from octanoyl-[acyl-carrier-protein]
Step 1 of 2: lipoyl(octanoyl) transferase (EC 2.3.1.181). Genes: lipB (D0Q02_13770, A0A372FZ81)
  octanoyl-[ACP] + L-lysyl-[protein] = N(6)-octanoyl-L-lysyl-[protein] + holo-[ACP] + H(+) [RHEA:17665]
Step 2 of 2: lipoyl synthase (EC 2.8.1.8). Genes: lipA (D0Q02_13755, A0A372FYY4)
  [[Fe-S] cluster scaffold protein carrying a second [4Fe-4S](2+) cluster] + N(6)-octanoyl-L-lysyl-[protein] + 2 oxidized [2Fe-2S]-[ferredoxin] + 2 S-adenosyl-L-methionine + 4 H(+) = [[Fe-S] cluster scaffold protein] + N(6)-[(R)-dihydrolipoyl]-L-lysyl-[protein] + 4 Fe(3+) + 2 hydrogen sulfide + 2 5'-deoxyadenosine + 2 L-methionine + 2 reduced [2Fe-2S]-[ferredoxin] [RHEA:16585]
